Porphyrin metabolism - Providencia hangzhouensis
KEGG pathway phag00860
Organism: Providencia hangzhouensis (Prokaryotes > Bacteria > Enterobacteria > Providencia)
Projected from a reference pathway through KEGG orthologs, so not all of it need apply to this organism.
Class: Metabolism > Metabolism of cofactors and vitamins

Porphyrins are a group of chemical compounds with the backbone ring structure consisting of four linked pyrrole units. Metal complexes of porphyrins, as well as those of corrinoids with the one-carbon shorter ring structure, play important biological roles. They include iron-containing heme, magnesium-containing chlorophyll, nickel-containing coenzyme F430 and cobalt-containing cobamide (such as vitamin B12 coenzyme) as shown in this map.

## Heme biosynthesis, plants and bacteria, glutamate => heme (module M00121, complete in this genome)
1) L-Glutamate => L-Glutamyl-tRNA(Glu). tRNA(Glu) + L-Glutamate + ATP <=> L-Glutamyl-tRNA(Glu) + Diphosphate + AMP (R05578, EC 6.1.1.17). Catalysed by glutamyl-tRNA synthetase: gltX (PZ638_07745).
2) L-Glutamyl-tRNA(Glu) => (S)-4-Amino-5-oxopentanoate. L-Glutamyl-tRNA(Glu) + NADPH + H+ <=> (S)-4-Amino-5-oxopentanoate + tRNA(Glu) + NADP+ (R04109, EC 1.2.1.70). Catalysed by glutamyl-tRNA reductase: hemA (PZ638_11720).
3) (S)-4-Amino-5-oxopentanoate => 5-Aminolevulinate. 5-Aminolevulinate <=> (S)-4-Amino-5-oxopentanoate (R02272, EC 5.4.3.8). Catalysed by glutamate-1-semialdehyde 2,1-aminomutase: hemL (PZ638_05085).
4) 5-Aminolevulinate => Porphobilinogen. 2 5-Aminolevulinate <=> Porphobilinogen + 2 H2O (R00036, EC 4.2.1.24). Catalysed by porphobilinogen synthase: hemB (PZ638_10415).
5) Porphobilinogen => Hydroxymethylbilane. 4 Porphobilinogen + H2O <=> Hydroxymethylbilane + 4 Ammonia (R00084, EC 2.5.1.61). Catalysed by hydroxymethylbilane synthase: hemC (PZ638_19505).
6) Hydroxymethylbilane => Uroporphyrinogen III. Hydroxymethylbilane <=> Uroporphyrinogen III + H2O (R03165, EC 4.2.1.75). Catalysed by uroporphyrinogen-III synthase: PZ638_19510.
7) Uroporphyrinogen III => Coproporphyrinogen III. Uroporphyrinogen III <=> Coproporphyrinogen III + 4 CO2 (R03197, EC 4.1.1.37). Catalysed by uroporphyrinogen decarboxylase: hemE (PZ638_01850).
8) Coproporphyrinogen III => Protoporphyrinogen IX. Coproporphyrinogen III + Oxygen <=> Protoporphyrinogen IX + 2 CO2 + 2 H2O (R03220, EC 1.3.3.3). Catalysed by coproporphyrinogen III oxidase: hemF (PZ638_07635). Alternatively: Coproporphyrinogen III + 2 S-Adenosyl-L-methionine <=> Protoporphyrinogen IX + 2 CO2 + 2 L-Methionine + 2 5'-Deoxyadenosine (R06895, EC 1.3.98.3). Catalysed by oxygen-independent coproporphyrinogen III oxidase: hemN (PZ638_01080).
9) Protoporphyrinogen IX => Protoporphyrin. Protoporphyrinogen IX + 3 Quinone <=> Protoporphyrin + 3 Hydroquinone (R09489, EC 1.3.5.3). Catalysed by menaquinone-dependent protoporphyrinogen oxidase: hemG (PZ638_02790).
10) Protoporphyrin => Heme. Protoporphyrin + Fe2+ <=> Heme + 2 H+ (R00310, EC 4.98.1.1). Catalysed by protoporphyrin/coproporphyrin ferrochelatase: hemH (PZ638_05225).

## Siroheme biosynthesis, glutamyl-tRNA => siroheme (module M00846, complete in this genome)
1) L-Glutamyl-tRNA(Glu) => (S)-4-Amino-5-oxopentanoate. Reaction R04109 (hemA), as in step 2 of module M00121.
2) (S)-4-Amino-5-oxopentanoate => 5-Aminolevulinate. Reaction R02272 (hemL), as in step 3 of module M00121.
3) 5-Aminolevulinate => Porphobilinogen. Reaction R00036 (hemB), as in step 4 of module M00121.
4) Porphobilinogen => Hydroxymethylbilane. Reaction R00084 (hemC), as in step 5 of module M00121.
5) Hydroxymethylbilane => Uroporphyrinogen III. Reaction R03165 (PZ638_19510), as in step 6 of module M00121.
6) Uroporphyrinogen III => Precorrin 2. 2 S-Adenosyl-L-methionine + Uroporphyrinogen III <=> 2 S-Adenosyl-L-homocysteine + Precorrin 2 (R03194, EC 2.1.1.107). Catalysed by uroporphyrin-III C-methyltransferase / precorrin-2 dehydrogenase / sirohydrochlorin ferrochelatase: cysG (PZ638_04665); uroporphyrin-III C-methyltransferase: hemX (PZ638_19515).
7) Precorrin 2 => Sirohydrochlorin. Precorrin 2 + NAD+ <=> Sirohydrochlorin + NADH + H+ (R03947, EC 1.3.1.76). Catalysed by uroporphyrin-III C-methyltransferase / precorrin-2 dehydrogenase / sirohydrochlorin ferrochelatase: cysG.
8) Sirohydrochlorin => Siroheme. Siroheme + 2 H+ <=> Fe2+ + Sirohydrochlorin (R02864, EC 4.99.1.4). Catalysed by uroporphyrin-III C-methyltransferase / precorrin-2 dehydrogenase / sirohydrochlorin ferrochelatase: cysG.

## Further reactions
* Cob(II)yrinate a,c diamide => Adenosyl cobyrinate a,c diamide. 2 ATP + 2 Cob(II)yrinate a,c diamide + [Reduced NADPH---hemoprotein reductase] <=> 2 Triphosphate + 2 Adenosyl cobyrinate a,c diamide + [Oxidized NADPH---hemoprotein reductase] (R12184, EC 2.5.1.17). Catalysed by cob(I)alamin adenosyltransferase: cobO (PZ638_10365).
* Coproporphyrin III => Fe-coproporphyrin III. Fe-coproporphyrin III + 2 H+ <=> Coproporphyrin III + Fe2+ (R11329, EC 4.99.1.9). Catalysed by protoporphyrin/coproporphyrin ferrochelatase: hemH.
* Cob(I)yrinate a,c diamide => Adenosyl cobyrinate a,c diamide. Cob(I)yrinate a,c diamide + ATP <=> Adenosyl cobyrinate a,c diamide + Triphosphate (R05220, EC 2.5.1.17). Catalysed by cob(I)alamin adenosyltransferase: cobO.
* Uroporphyrinogen I => Coproporphyrinogen I. Uroporphyrinogen I <=> Coproporphyrinogen I + 4 CO2 (R04972, EC 4.1.1.37). Catalysed by uroporphyrinogen decarboxylase: hemE.
* Fe2+ => Fe3+. Oxygen + 4 Fe2+ + 4 H+ <=> 4 Fe3+ + 2 H2O (R00078, EC 1.16.3.1). Catalysed by bacterioferritin: bfr (PZ638_19935).
* Heme => Heme O. Heme + H2O + trans,trans-Farnesyl diphosphate <=> Heme O + Diphosphate (R07411, EC 2.5.1.141). Catalysed by heme o synthase: cyoE (PZ638_03595).
* Cob(I)alamin => Cobamide coenzyme. ATP + Cob(I)alamin <=> Triphosphate + Cobamide coenzyme (R01492, EC 2.5.1.17). Catalysed by cob(I)alamin adenosyltransferase: cobO.
* Cobinamide => Adenosyl cobinamide. ATP + Cobinamide <=> Triphosphate + Adenosyl cobinamide (R07268, EC 2.5.1.17). Catalysed by cob(I)alamin adenosyltransferase: cobO.

## Modules complete in this genome
* Heme biosynthesis, plants and bacteria, glutamate => heme (M00121)
* Siroheme biosynthesis, glutamyl-tRNA => siroheme (M00846)
